AGORA2 Bacteroides thetaiotaomicron ERR1022331: Pyruvate metabolism
Organism: Bacteroides thetaiotaomicron ERR1022331
13 reactions and 16 genes.

reaction | equation | compartment | EC | gene rule | PMID
Malic Enzyme (NADP) | L-malate + Nicotinamide adenine dinucleotide phosphate => Carbon dioxide + Nicotinamide adenine dinucleotide phosphate - reduced + Pyruvate | cytosol | 1.1.1.40 | ERR1022331.contigs.RAST.CDS.1525 | -
D-Lactate Dehydrogenase | D-lactate + Nicotinamide adenine dinucleotide <=> proton + Nicotinamide adenine dinucleotide - reduced + Pyruvate | cytosol | 1.1.1.28 | ERR1022331.contigs.RAST.CDS.742 | -
pyruvate formate lyase | Coenzyme A + Pyruvate => Acetyl-CoA + Formate | cytosol | 2.3.1.54 | (ERR1022331.contigs.RAST.CDS.4754 or ERR1022331.contigs.RAST.CDS.4354) or (ERR1022331.contigs.RAST.CDS.2344 or ERR1022331.contigs.RAST.CDS.4753 or ERR1022331.contigs.RAST.CDS.4355) | -
Acetyl-CoA:carbon-dioxide ligase (ADP-forming) | Acetyl-CoA + Carboxybiotin-carboxyl-carrier protein => Holocarboxylase (biotin covalent bound to Lys residue of apoC) + Malonyl-CoA | cytosol | 6.4.1.2 | (ERR1022331.contigs.RAST.CDS.3211 or ERR1022331.contigs.RAST.CDS.1545) and (ERR1022331.contigs.RAST.CDS.3211 or ERR1022331.contigs.RAST.CDS.1545) | -
Pyruvate-flavodoxin oxidoreductase (EC 1.2.7.-) | Acetyl-CoA + Carbon dioxide + Reduced ferredoxin <=> Coenzyme A + Oxidized ferredoxin + proton + Pyruvate | cytosol | 1.2.7.1 | ERR1022331.contigs.RAST.CDS.3338 | -
pyruvate oxidase | Water + Pyruvate + Ubiquinone-8 => Acetate + Carbon dioxide + Ubiquinol-8 | cytosol | 1.2.2.2 | ERR1022331.contigs.RAST.CDS.3409 | -
acetate kinase | Acetate + ATP <=> Acetyl phosphate + ADP | cytosol | 2.7.2.1 | ERR1022331.contigs.RAST.CDS.1639 | -
phosphotransacetylase | Acetyl-CoA + hydrogenphosphate <=> Acetyl phosphate + Coenzyme A | cytosol | 2.3.1.8 | ERR1022331.contigs.RAST.CDS.1640 | -
Methylglyoxal Synthase | Dihydroxyacetone phosphate => methylglyoxal + hydrogenphosphate | cytosol | 4.2.3.3 | ERR1022331.contigs.RAST.CDS.1383 | -
Lactoylglutathione Lyase | Reduced glutathione + methylglyoxal => (R)-S-lactoylglutathionate(1-) | cytosol | 4.4.1.5 | ERR1022331.contigs.RAST.CDS.737 | -
Hydroxyacylglutathione Hydrolase | Water + (R)-S-lactoylglutathionate(1-) => Reduced glutathione + proton + D-lactate | cytosol | 3.1.2.6 | ERR1022331.contigs.RAST.CDS.347 | -
D-Lactate dehydrogenase irreversible | 2 Ferricytochrome c + D-lactate => 2 Ferrocytochrome C + 2 proton + Pyruvate | cytosol | 1.1.2.4, 1.1.2.5 | ERR1022331.contigs.RAST.CDS.742 | -
D-lactate dehydrogenase | D-lactate + Ubiquinone-8 => Pyruvate + Ubiquinol-8 | cytosol | 1.1.2.4 | ERR1022331.contigs.RAST.CDS.742 | -

Genes: ERR1022331.contigs.RAST.CDS.3211, ERR1022331.contigs.RAST.CDS.1545, ERR1022331.contigs.RAST.CDS.1639, ERR1022331.contigs.RAST.CDS.742, ERR1022331.contigs.RAST.CDS.347, ERR1022331.contigs.RAST.CDS.737, ERR1022331.contigs.RAST.CDS.1525, ERR1022331.contigs.RAST.CDS.1383, ERR1022331.contigs.RAST.CDS.4754, ERR1022331.contigs.RAST.CDS.4354, ERR1022331.contigs.RAST.CDS.2344, ERR1022331.contigs.RAST.CDS.4753, ERR1022331.contigs.RAST.CDS.4355, ERR1022331.contigs.RAST.CDS.3338, ERR1022331.contigs.RAST.CDS.3409, ERR1022331.contigs.RAST.CDS.1640